miR-494-3p (seed GAAACAU)
Mus musculus, TargetScanHuman 8.0

Members: mmu-miR-494-3p UGAAACAUACACGGGAAACCUC

Method: default predictions from seed matches in 3' UTRs; a lower score predicts stronger repression; sites lie in this species' sequence aligned to the human 3' UTR, and genes are matched by the human symbol

Cumulative weighted context++ score -0.4 or lower (7):
- Arhgap5 (Rho GTPase activating protein 5)
- Bcap29 (B cell receptor associated protein 29)
- Cdk6 (cyclin dependent kinase 6)
- Cystm1 (cysteine-rich transmembrane module containing 1)
- Nfat5 (nuclear factor of activated T cells 5)
- Rprd1a (regulation of nuclear pre-mRNA domain containing 1A)
- Xiap (X-linked inhibitor of apoptosis)

Score from -0.4 to -0.2 (34):
Arl6ip1 Bbc3 Bhlhe40 Camk1 Cks1b Clptm1l Cnih1 Dnaja2 Gabra5 H3f3a Jund Klf7 Lysmd3 Mmd Morf4l2 Nfib Nhlh2 Nkrf Nmnat2 Phox2b Prr14 Prrg1 Pten Ptpn12 Rb1cc1
Rnf152 RP11-676J12.7 Rrm2b Slc26a3 Smarca5 Ufl1 Wdr83os Zic2 Zranb3

Score weaker than -0.2, or not scored (319):
Xkr9, Dhx33, Shank3, Ythdf2, Elp1, Stau2, Tmem70, Sla2, KIAA2022, Sik2, Trerf1, Tacc1, Gli3, Plxdc2, Ankhd1, Ubr2, Cxxc4, Camk1d, Kdm5c, Grin2a, Cycs, Stxbp6, Zzz3, Ppargc1a, Lancl2,
Nova1, Upf2, Sfswap, Pbrm1, Zfp638, Lrrtm3, Arhgap19, Pcsk1, Fstl4, Slc72a1, Hmgb2, Purb, Atrx, Smarcc2, Mospd2, Atf3, Has2, Hs3st3b1, Dcaf7, Slc30a4, Gtf2f2, Dsg2, Adcy6, Actr3, Cep57l1,
Mtcl1, Rufy1, Mier1, Traf3, Sptssa, Rps6ka3, Rock1, Tsc22d2, Il6st, Dcp2, Agfg1, Rtcb, Lif, Foxj3, Slc22a17, Rad54l2, Bckdhb, Nherf2, Stac2, Vkorc1l1, Nsd1, Htra3, Scarb2, Ubn2, Slc39a1,
Xk, Tbl1x, Ccbe1, Slc24a4, Mbd5, Zfx, Cast, Zbtb43, Ubxn2a, KIAA1598, Scoc, Ulk2, Mga, C16orf72, Myo10, Gmeb1, Tacc2, Celf2, Enah, Pip4k2b, KIAA1045, Avl9, Hmgcs1, Tyro3, Cdca2,
Srsf7, Syncrip, Zfp281, Tsc22d1, Nkap, Pip4p2, Gapvd1, Pla2g12b, Eif1b, Gpr137c, Bmal1, Bach1, Gatad2b, Zc3h12b, Rap2b, Tlnrd1, Fgf7, Cbx3, Acvr1c, Galnt7, Plcb1, Negr1, Hhip, Jakmip2, Asxl2,
Cggbp1, Phf8, Bnc2, Mcoln2, Atp10a, Ankrd50, Vcan, Foxd3, Bmpr1a, Kit, Lca5, Ssx2ip, Szt2, Ldlrap1, Rad51d, Wwc2, Cxcl13, Rbm39, Naaladl2, Rtf1, Ranbp6, Dsel, Tmem255a, Dscaml1, Sfpq,
Ralgps1, Cacna1c, Lrp1b, Cul4a, Cntd1, Wipf1, Dennd6a, Slc25a40, Szrd1, Snx13, Zbtb20, Bcl2l11, Prkcb, Irs1, Gca, Camsap2, Atp8a2, Osbpl6, Syne2, Adam10, Otud4, Ago3, Ubp1, Smarce1, Luc7l3,
Col12a1, Usp31, Ero1b, Lgalsl, Lrrc4c, Bmpr2, Igf1r, Anks1b, Kif2a, Tbc1d8, Zbtb10, Npas3, Dpysl3, Erbb4, Rora, Tmem132b, Eif5a2, Wnt2b, Ralgapa2, Pknox1, Acp1, Chd1, Hmgb3, Ube2i, Nutf2,
Mdm4, Wbp11, Mtdh, Ccnt1, Cand1, Rab35, Clasp1, Dmwd, Pygo1, Slc35g1, Tia1, Eif5, Slc25a16, Lmo1, Mat2a, Tshz2, Fbn1, Impact, Zfp207, Cluh, Igf2bp1, Megf9, Fut8, Smndc1, Zmat2,
Hspa14, Cbll1, Lcor, Socs5, Gk5, Krt85, Ddx4, Ccnd2, Zfhx3, Bambi, Elf2, St8sia3, Tanc2, Tstd2, Sack1a, Ikzf3, Lmx1a, Nadk, Csrnp3, Tnfrsf9, Slc35f5, Stt3b, Zfp770, Elovl5, Fam171b,
Taok1, Fbxo9, Ybx1, Ctdsp1, Lmod2, Hoxb5, Socs6, Nsg2, Fgfr2, Pitx2, Mcc, Wnt3, Trim44, Clock, Arhgap31, Camk2d, Grm1, Htra1, Fbxo11, Sestd1, Rab11a, Slc39a9, Nckap1l, Nr6a1, Polr3h,
Arid4b, H3f3b, Mpeg1, Klf8, Rnf20, Celf1, Opcml, Vps26b, Rtkn2, Arhgef17, Adcy5, Dcbld2, Cxcr5, Cftr, Cnbp, Glis3, Cyfip2, Lpgat1, Foxj2, Prickle2, Arhgef12, Impg2, Gabrp, Setd7, Kctd10,
Grina, Col8a1, Grik2, Fzd2, Nanos1, Sgip1, Zmym3, Akirin1, Ppm1d, Alg14, Dpysl2, Gdnf, Slit2, Jade2, Abraxas2, Ap5m1, Sox7, Ube2k, Iars1
